Organism: Fragaria vesca
Source: MapMan bin assignment (PLAZA 5.0)

NADPH:cytochrome reductase (2):
FvH4_4g08180, FvH4_5g34830

MapMan bin: Cell wall organisation > lignin > monolignol biosynthesis > Cyt-P450 hydroxylase electron supply
Identifier: 21.6.1.10
Parent bin: Cell wall organisation > lignin > monolignol biosynthesis
Child terms with annotated genes: Cell wall organisation > lignin > monolignol biosynthesis > Cyt-P450 hydroxylase electron supply > NADPH:cytochrome P450 reductase (CPR) (2)
